Organism: Danio rerio

Receptors in cell-cell communication lists:
1. dcbld2: listed by ConnectomeDB2025; inferred from the human pair; PMID 17213806
2. plxnb2a.1: listed by ConnectomeDB2025; inferred from the human pair; PMID 38781210

Ligand: sema4ba